Organism: Canis lupus familiaris

Ligands in cell-cell communication lists:
APOA1 (Apolipoprotein A-I): listed by ConnectomeDB2025; inferred from the human pair; PMID 27477018
APOA2 (Apolipoprotein A-II): listed by ConnectomeDB2025; inferred from the human pair; PMID 27477018
APOB: listed by ConnectomeDB2025; inferred from the human pair; PMID 27477018
APOE (Apolipoprotein E): listed by ConnectomeDB2025; inferred from the human pair; PMID 26374899, 27477018
CLU (Clusterin): listed by ConnectomeDB2025; inferred from the human pair; PMID 27477018

Receptor: TREM2